# Sox13
Organism: Mus musculus (translated from human by orthology)
Identifier: Q04891
Protein name: Transcription factor SOX-13

Regulation collected from pathway and interaction resources:
- Binding partners, no direction known: Ctbp2 [HINT, HuRI, InnateDB, IntAct, Lit-BM-17; PMID 33961781, 21988832]; Smad7 [HPRD, SPIKE; PMID 15231748]